A KEGG organism pathway
Organism: Acidipropionibacterium acidipropionici ATCC 4875 (Prokaryotes > Bacteria > Actinomycetota > Acidipropionibacterium)
The steps and any description are KEGG's general ones. This genome's genes are matched to them by orthology.

[Genes]
PACID_09450: 5-formyltetrahydrofolate cyclo-ligase [K01934; EC 6.3.3.2]
PACID_23820: Dihydrofolate reductase [K00287; EC 1.5.1.3]
glyA (PACID_08340): Serine hydroxymethyltransferase [K00600; EC 2.1.2.1]
tysY (PACID_23830): Thymidylate synthase [K00560; EC 2.1.1.45]
mmuM (PACID_29230): homocysteine methyltransferase [K00547; EC 2.1.1.10]
metH (PACID_17540): Methionine synthase (5-methyltetrahydrofolate:L-homocysteine S-methyltransferase) [K00548; EC 2.1.1.13]

Name of this pathway: Folate transport and metabolism - Acidipropionibacterium acidipropionici ATCC 4875
KEGG pathway pbo04981
Class: Organismal Systems > Digestive system
